Lipoic acid metabolism - Anaplasma platys
KEGG pathway aplt00785
Organism: Anaplasma platys (Prokaryotes > Bacteria > Alphaproteobacteria > Anaplasma)
Genes are placed on KEGG's reference pathway by orthology. The organism may not use every step.
Class: Metabolism > Metabolism of cofactors and vitamins

Pyruvate oxidation, pyruvate => acetyl-CoA (module M00307, complete in this genome)
Step 1: Pyruvate + Thiamin diphosphate => 2-(alpha-Hydroxyethyl)thiamine diphosphate. Pyruvate + Thiamin diphosphate <=> 2-(alpha-Hydroxyethyl)thiamine diphosphate + CO2 (R00014, EC 1.2.4.1). Catalysed by pyruvate dehydrogenase E1 component subunit alpha: acoA (ANPL_00545); pyruvate dehydrogenase E1 component subunit beta: bfmBAB (ANPL_04475).
Step 2: 2-(alpha-Hydroxyethyl)thiamine diphosphate + Enzyme N6-(lipoyl)lysine <=> [Dihydrolipoyllysine-residue acetyltransferase] S-acetyldihydrolipoyllysine + Thiamin diphosphate (R03270, EC 1.2.4.1). Catalysed by pyruvate dehydrogenase E1 component subunit alpha: acoA; pyruvate dehydrogenase E1 component subunit beta: bfmBAB.
Step 3: [Dihydrolipoyllysine-residue acetyltransferase] S-acetyldihydrolipoyllysine => Acetyl-CoA + Enzyme N6-(dihydrolipoyl)lysine. Acetyl-CoA + Enzyme N6-(dihydrolipoyl)lysine <=> CoA + [Dihydrolipoyllysine-residue acetyltransferase] S-acetyldihydrolipoyllysine (R02569, EC 2.3.1.12). Catalysed by pyruvate dehydrogenase E2 component (dihydrolipoyllysine-residue acetyltransferase): pdhC (ANPL_04320).
Alternative to steps 1-3: Pyruvate => Acetyl-CoA. Pyruvate + CoA + NAD+ <=> Acetyl-CoA + CO2 + NADH + H+ (R00209, EC 1.2.1.104). Catalysed by pyruvate dehydrogenase E1 component subunit alpha: acoA; pyruvate dehydrogenase E1 component subunit beta: bfmBAB; dihydrolipoyl dehydrogenase: lpd3 (ANPL_01655), lpdG (ANPL_03855); pyruvate dehydrogenase E2 component (dihydrolipoyllysine-residue acetyltransferase): pdhC.
Step 4: Enzyme N6-(dihydrolipoyl)lysine <=> Enzyme N6-(lipoyl)lysine. Enzyme N6-(dihydrolipoyl)lysine + NAD+ <=> Enzyme N6-(lipoyl)lysine + NADH + H+ (R07618, EC 1.8.1.4). Catalysed by dihydrolipoyl dehydrogenase: lpd3, lpdG.

Lipoic acid biosynthesis, plants and bacteria, octanoyl-ACP => dihydrolipoyl-E2/H (module M00881, complete in this genome)
Step 1: Octanoyl-[acp] => [Lipoyl-carrier protein E2]-N6-octanoyl-L-lysine. Octanoyl-[acp] + Lipoyl-carrier protein E2 <=> [Lipoyl-carrier protein E2]-N6-octanoyl-L-lysine + Acyl-carrier protein (R12427, EC 2.3.1.181). Catalysed by lipoyl(octanoyl) transferase: lipB (ANPL_01066).
Step 2: [Lipoyl-carrier protein E2]-N6-octanoyl-L-lysine => Enzyme N6-(dihydrolipoyl)lysine. [Lipoyl-carrier protein E2]-N6-octanoyl-L-lysine + [Fe-S] cluster scaffold protein carrying a [4Fe-4S]2+ cluster + 2 S-Adenosyl-L-methionine + 2 Reduced [2Fe-2S] ferredoxin + 8 H+ <=> Enzyme N6-(dihydrolipoyl)lysine + [Fe-S] cluster scaffold protein + 2 Hydrogen sulfide + 4 Fe2+ + 2 L-Methionine + 2 5'-Deoxyadenosine + 2 Oxidized [2Fe-2S] ferredoxin (R12423, EC 2.8.1.8). Catalysed by lipoyl synthase: lipA (ANPL_01565).
Step 3: From the substrate of step 1: Octanoyl-[acp] => [Glycine cleavage system H]-N6-octanoyl-L-lysine. Octanoyl-[acp] + Glycine cleavage system H <=> [Glycine cleavage system H]-N6-octanoyl-L-lysine + Acyl-carrier protein (R12428, EC 2.3.1.181). Catalysed by lipoyl(octanoyl) transferase: lipB.
Step 4: [Glycine cleavage system H]-N6-octanoyl-L-lysine => Dihydrolipoylprotein. [Glycine cleavage system H]-N6-octanoyl-L-lysine + [Fe-S] cluster scaffold protein carrying a [4Fe-4S]2+ cluster + 2 S-Adenosyl-L-methionine + 2 Reduced [2Fe-2S] ferredoxin + 8 H+ <=> Dihydrolipoylprotein + [Fe-S] cluster scaffold protein + 2 Hydrogen sulfide + 4 Fe2+ + 2 L-Methionine + 2 5'-Deoxyadenosine + 2 Oxidized [2Fe-2S] ferredoxin (R12424, EC 2.8.1.8). Catalysed by lipoyl synthase: lipA.

Further reactions
Dihydrolipoylprotein <=> Lipoylprotein. Dihydrolipoylprotein + NAD+ <=> Lipoylprotein + NADH + H+ (R03815, EC 1.8.1.4). Catalysed by dihydrolipoyl dehydrogenase: lpd3, lpdG.
2-Oxoglutarate + Thiamin diphosphate => 3-Carboxy-1-hydroxypropyl-ThPP. 2-Oxoglutarate + Thiamin diphosphate <=> 3-Carboxy-1-hydroxypropyl-ThPP + CO2 (R00621, EC 1.2.4.2). Catalysed by 2-oxoglutarate dehydrogenase E1 component: sucA (ANPL_03095).
3-Carboxy-1-hydroxypropyl-ThPP + Enzyme N6-(lipoyl)lysine <=> [Dihydrolipoyllysine-residue succinyltransferase] S-succinyldihydrolipoyllysine + Thiamin diphosphate (R03316, EC 1.2.4.2). Catalysed by 2-oxoglutarate dehydrogenase E1 component: sucA.
[Dihydrolipoyllysine-residue succinyltransferase] S-glutaryldihydrolipoyllysine => Enzyme N6-(dihydrolipoyl)lysine + Glutaryl-CoA. Glutaryl-CoA + Enzyme N6-(dihydrolipoyl)lysine <=> CoA + [Dihydrolipoyllysine-residue succinyltransferase] S-glutaryldihydrolipoyllysine (R02571, EC 2.3.1.61). Catalysed by 2-oxoglutarate dehydrogenase E2 component (dihydrolipoamide succinyltransferase): sucB (ANPL_04145).
[Dihydrolipoyllysine-residue succinyltransferase] S-succinyldihydrolipoyllysine => Succinyl-CoA + Enzyme N6-(dihydrolipoyl)lysine. Succinyl-CoA + Enzyme N6-(dihydrolipoyl)lysine <=> CoA + [Dihydrolipoyllysine-residue succinyltransferase] S-succinyldihydrolipoyllysine (R02570, EC 2.3.1.61). Catalysed by 2-oxoglutarate dehydrogenase E2 component (dihydrolipoamide succinyltransferase): sucB.

Compounds on the reference map, across all species
CO2; Ammonia; Pyruvate; Acetyl-CoA; 2-Oxoglutarate; Glycine; Thiamin diphosphate; Succinyl-CoA; Tetrahydrofolate; 3-Methyl-2-oxobutanoic acid; 5,10-Methylenetetrahydrofolate; 4-Methyl-2-oxopentanoate; 2-Oxoadipate; Glutaryl-CoA; 2-Methylpropanoyl-CoA; (S)-3-Methyl-2-oxopentanoic acid; [Protein]-S8-aminomethyldihydrolipoyllysine; Octanoyl-CoA; Lipoylprotein; Dihydrolipoate; 3-Methylbutanoyl-CoA; Dihydrolipoylprotein; 2-(alpha-Hydroxyethyl)thiamine diphosphate; 3-Carboxy-1-hydroxypropyl-ThPP; Octanoyl-[acp]; [Dihydrolipoyllysine-residue succinyltransferase] S-glutaryldihydrolipoyllysine; Octanoic acid; Enzyme N6-(lipoyl)lysine; Enzyme N6-(dihydrolipoyl)lysine; 3-Methyl-1-hydroxybutyl-ThPP; [Dihydrolipoyllysine-residue (2-methylpropanoyl)transferase] S-(3-methylbutanoyl)dihydrolipoyllysine; 2-Methyl-1-hydroxypropyl-ThPP; [Dihydrolipoyllysine-residue (2-methylpropanoyl)transferase] S-(2-methylpropanoyl)dihydrolipoyllysine; 2-Methyl-1-hydroxybutyl-ThPP; [Dihydrolipoyllysine-residue (2-methylpropanoyl)transferase] S-(2-methylbutanoyl)dihydrolipoyllysine; (S)-2-Methylbutanoyl-CoA; Lipoyl-AMP; (R)-Lipoate; [Dihydrolipoyllysine-residue succinyltransferase] S-succinyldihydrolipoyllysine; [Dihydrolipoyllysine-residue acetyltransferase] S-acetyldihydrolipoyllysine; [Glycine cleavage system H]-N6-octanoyl-L-lysine; [Lipoyl-carrier protein E2]-N6-octanoyl-L-lysine; Dihydrolipoyl-AMP; 4-Carboxy-1-hydroxybutyryl-ThPP

Modules complete in this genome
Pyruvate oxidation, pyruvate => acetyl-CoA (M00307)
Lipoic acid biosynthesis, plants and bacteria, octanoyl-ACP => dihydrolipoyl-E2/H (M00881)

Related pathways
Citrate cycle (TCA cycle); Fatty acid biosynthesis; Glycine, serine and threonine metabolism; Valine, leucine and isoleucine degradation; Lysine degradation; Pyruvate metabolism
